# Coenzyme metabolism > chlorophyll metabolism > chlorophyll biosynthesis > Mg-protoporphyrin IX O-methyltransferase (CHLM)

Organism: Lonicera japonica
Source: MapMan bin assignment (PLAZA 5.0)

Genes assigned to this bin (1):
- Lj9C486T5

Identifier: 7.13.1.2
Parent bin: Coenzyme metabolism > chlorophyll metabolism > chlorophyll biosynthesis
